Organism: Cladophialophora psammophila CBS 110553. Proteins placed by automatic annotation (unreviewed entries).

Other members. Genes: A1O5_01633 (W9X395)

Pathway: pyridoxal 5'-phosphate salvage (cofactor metabolism) in Cladophialophora psammophila CBS 110553.
